Shewanella sp. MTB7

Carbohydrate-active enzymes of this genome, by CAZy family (locus or protein name [GenBank protein]).
Taxonomy ID: 2746932
Lineage: cellular organisms; Bacteria; Pseudomonadati; Pseudomonadota; Gammaproteobacteria; Alteromonadales; Shewanellaceae; Shewanella; unclassified Shewanella
Glycoside Hydrolases (GH) in 28 proteins; GlycosylTransferases (GT) in 23 proteins; Carbohydrate Esterases (CE) in 3 proteins; Auxiliary Activitys (AA) in 2 proteins; Carbohydrate-Binding Modules (CBM) in 12 proteins

GH3 (1): HWQ47_16460 (NagZ) [WBJ93516.1]
GH18+CBM5 (1): HWQ47_15125 [WBJ93287.1]
GH18+CBM5+CBM5 (1): HWQ47_06810 [WBJ96823.1]
GH20 (1): HWQ47_07845 [WBJ97013.1]
GH23 (4): HWQ47_17495 [WBJ93711.1]; HWQ47_00640 [WBJ95677.1]; HWQ47_14630 [WBJ93191.1]; HWQ47_08925 (MltF) [WBJ97200.1]
GH23+CBM50+CBM50+CBM50 (1): HWQ47_14590 [WBJ93183.1]
GH24 (3): HWQ47_00760 [WBJ95701.1]; HWQ47_15780 [WBJ93394.1]; HWQ47_16710 [WBJ93563.1]
GH29 (1): HWQ47_13765 [WBJ93053.1]
GH63 (1): HWQ47_27215 [WBJ95429.1]
GH73 (2): HWQ47_02675 [WBJ96056.1]; HWQ47_09210 (FlgJ) [WBJ97251.1]
GH103 (3): HWQ47_20925 (MltB) [WBJ94319.1]; HWQ47_10860 [WBJ97540.1]; HWQ47_11725 [WBJ97706.1]
GH108 (1): HWQ47_22750 [WBJ94643.1]
GH109 (1): HWQ47_09945 [WBJ97369.1]
GH110 (4): HWQ47_19490 [WBJ94068.1]; HWQ47_22975 [WBJ94684.1]; HWQ47_11615 [WBJ97684.1]; HWQ47_11610 [WBJ97683.1]
GHnc (3): HWQ47_18955 [WBJ93987.1]; HWQ47_13385 [WBJ98009.1]; HWQ47_20930 [WBJ98252.1]
GT2 (5): HWQ47_01090 [WBJ95764.1]; HWQ47_17045 [WBJ93627.1]; HWQ47_01785 [WBJ95893.1]; HWQ47_09660 [WBJ97333.1]; HWQ47_09530 [WBJ97309.1]
GT4 (6): HWQ47_01140 [WBJ95774.1]; HWQ47_04425 [WBJ96376.1]; HWQ47_01110 [WBJ95768.1]; HWQ47_01100 [WBJ95766.1]; HWQ47_09555 [WBJ97313.1]; HWQ47_09540 [WBJ97311.1]
GT9 (1): HWQ47_01085 [WBJ95763.1]
GT19 (1): HWQ47_18710 (LpxB) [WBJ93945.1]
GT25 (2): HWQ47_17055 [WBJ93629.1]; HWQ47_01095 [WBJ95765.1]
GT26 (1): HWQ47_09655 [WBJ97332.1]
GT28 (1): HWQ47_02305 (MurG) [WBJ95992.1]
GT30 (1): HWQ47_00585 (WaaA) [WBJ95667.1]
GT51 (2): HWQ47_25690 [WBJ95158.1]; HWQ47_22180 (MrcB) [WBJ94540.1]
GT104 (1): HWQ47_12825 (EarP) [WBJ97908.1]
GT119 (2): HWQ47_02300 (FtsW) [WBJ95991.1]; HWQ47_20920 (RodA) [WBJ94318.1]
CE9 (2): HWQ47_07855 (NagA) [WBJ97015.1]; HWQ47_01390 (NagA) [WBJ95819.1]
CE11 (1): HWQ47_02330 (LpxC) [WBJ95997.1]
AA10+CBM5 (1): HWQ47_15120 [WBJ93286.1]
AA10+CBM5+CBM5 (1): HWQ47_21140 [WBJ94349.1]
CBM5 (2): HWQ47_15130 (fragment) [WBJ93288.1]; HWQ47_05550 [WBJ96583.1]
CBM50 (3): HWQ47_00225 [WBJ95599.1]; HWQ47_23400 [WBJ94763.1]; HWQ47_19110 [WBJ94003.1]
CBMnc+CBM92+CBM92 (1): HWQ47_22510 (fragment) [WBJ94599.1]